TP53 Regulates Transcription of Genes Involved in Cytochrome C Release

Organism: Saccharomyces cerevisiae
Source: Reactome R-SCE-6803204

Inferred computationally, by protein orthology, from the curated human pathway; names of forms and residue numbers follow that pathway's proteins.

Evidence (PubMed): 14729977, 11511362, 15273740, 7834749, 23365256, 11463392, 11684014, 15126337, 15607964, 12606722, 18676979, 12851404, 22766503, 12402042, 10807576, 15735003

Parent pathway: TP53 Regulates Transcription of Cell Death Genes

Steps in order:

Reaction 1: TRIAP1 binds PRELID1, PRELID3A
Reaction: MDM35(1-76) + PRELID1, PRELID3A => TRIAP1:PRELID1, PRELID3A
Takes place in: mitochondrial intermembrane space
Where:
  PRELID1, PRELID3A = any of PRELID1 (UPS1), Homologues of PRELID3A
  Homologues of PRELID3A = any of UPS2, UPS3
  TRIAP1:PRELID1, PRELID3A = complex of MDM35(1-76), PRELID1, PRELID3A
Evidence (PubMed): 26071602, 23931759
Leads to: step 2

Reaction 2: TRIAP1:PRELID1, PRELID3A transports PA from the outer to the inner mitochondrial membrane
Reaction: PA [mitochondrial outer membrane] => PA [mitochondrial inner membrane]
Enzyme or catalyst: TRIAP1:PRELID1, PRELID3A [mitochondrial intermembrane space], lipid carrier activity
Where:
  PA = phosphatidate(2-)
Evidence (PubMed): 26071602, 23931759
Follows, from another pathway: 1-acyl LPA is acylated to PA by AGPAT5 (OM) (in Synthesis of PA)

Members (4): MDM35, UPS1, UPS2, UPS3